A KEGG organism pathway
Organism: Xanthomonas perforans (Prokaryotes > Bacteria > other Gammaproteobacteria > Xanthomonas)
Projected from a reference pathway through KEGG orthologs, so not all of it need apply to this organism.

[Reactions]
* L-Selenocysteine => L-Alanine + Hydrogen selenide. L-Selenocysteine + Reduced acceptor <=> Hydrogen selenide + L-Alanine + Acceptor (R03599, EC 4.4.1.16). Catalysed by cysteine desulfurase / selenocysteine lyase: BJD13_01950.
* Selenate => Adenylyl selenate. ATP + Selenate <=> Diphosphate + Adenylyl selenate (R04929, EC 2.7.7.4). Catalysed by bifunctional enzyme CysN/CysC: BJD13_22505; sulfate adenylyltransferase subunit 2: BJD13_22500.
* Se-Methyl-L-selenocysteine => Methaneselenol. Se-Methyl-L-selenocysteine + H2O <=> Pyruvate + Ammonia + Methaneselenol (R09366, EC 4.4.1.1). Catalysed by cystathionine gamma-lyase: BJD13_21130.
* L-Selenocysteine => L-Selenocystathionine. O-Phosphorylhomoserine + L-Selenocysteine <=> L-Selenocystathionine + Orthophosphate (R04944, EC 2.5.1.48). Catalysed by cystathionine gamma-synthase: BJD13_23705.
* Selenohomocysteine => L-Selenomethionine. Selenohomocysteine + 5-Methyltetrahydropteroyltri-L-glutamate <=> L-Selenomethionine + Tetrahydropteroyltri-L-glutamate (R09365, EC 2.1.1.13, 2.1.1.14). Catalysed by 5-methyltetrahydrofolate--homocysteine methyltransferase: BJD13_08825, BJD13_08830; 5-methyltetrahydropteroyltriglutamate--homocysteine methyltransferase: BJD13_15345.
* L-Selenomethionine => Methaneselenol. L-Selenomethionine + H2O <=> Methaneselenol + Ammonia + 2-Oxobutanoate (R04770, EC 4.4.1.1). Catalysed by cystathionine gamma-lyase: BJD13_21130.
* L-Selenomethionine => Selenomethionyl-tRNA(Met). ATP + L-Selenomethionine + tRNA(Met) <=> AMP + Diphosphate + Selenomethionyl-tRNA(Met) (R04773, EC 6.1.1.10). Catalysed by methionyl-tRNA synthetase: BJD13_09645.
* L-Selenocysteine => L-Selenocystathionine. O-Succinyl-L-homoserine + L-Selenocysteine <=> L-Selenocystathionine + Succinate (R04946, EC 2.5.1.48). Catalysed by cystathionine gamma-synthase: BJD13_23705.
* Selenite => Hydrogen selenide. Hydrogen selenide + 3 NADP+ + 3 H2O <=> Selenite + 3 NADPH + 5 H+ (R03596, EC 1.8.1.9). Catalysed by thioredoxin reductase (NADPH): BJD13_06295, BJD13_10800.
* Methylselenic acid => Methaneselenol. 2 NADPH + 2 H+ + Methylselenic acid <=> 2 NADP+ + 2 H2O + Methaneselenol (R09372, EC 1.8.1.9). Catalysed by thioredoxin reductase (NADPH): BJD13_06295, BJD13_10800.

Name of this pathway: Selenocompound metabolism - Xanthomonas perforans
KEGG pathway xpe00450
Class: Metabolism > Metabolism of other amino acids
